CDP-diacylglycerol degradation in Trinickia soli

Class: Phospholipid metabolism. Proteins placed by automatic annotation (unreviewed entries).

Sub-pathway: phosphatidate from CDP-diacylglycerol
Step 1 of 1: CDP-diacylglycerol diphosphatase (EC 3.6.1.26). Genes: C0Z19_13590 (A0A2N7W4J1)
  a CDP-1,2-diacyl-sn-glycerol + H2O = a 1,2-diacyl-sn-glycero-3-phosphate + CMP + 2 H(+) [RHEA:15221]
